KBase model GCF_000230735.2: Fatty acid biosynthesis
Organism: Natrinema pellirubrum DSM 15624
12 reactions and 27 genes.
The model file names no subsystems; reactions are grouped by the subsystem or pathway that their identifiers have in BiGG, VMH, KEGG or MetaCyc, so a group may be only a fragment of its pathway.

reaction | equation | compartment | EC | gene rule | PMID
biotin-carboxyl-carrier-protein:carbon-dioxide ligase (ADP-forming) | ATP + H2CO3 + Holo-[carboxylase] <-> ADP + Phosphate + H+ + Carboxybiotin-carboxyl-carrier protein | cytosol | 6.3.4.14 | NATPE_RS11960 and NATPE_RS13775 and NATPE_RS04655 | -
(3R)-3-Hydroxypalmitoyl-[acyl-carrier-protein]:NADP+ oxidoreductase | NADP + R-3-hydroxypalmitoyl-acyl-carrierprotein- <-> NADPH + 3-oxohexadecanoyl-acp | cytosol | 1.1.1.100, 2.3.1.85, 2.3.1.86 | NATPE_RS00910 and NATPE_RS01920 and NATPE_RS16790 and NATPE_RS16910 and NATPE_RS16860 and NATPE_RS05835 and NATPE_RS01690 and NATPE_RS10030 and NATPE_RS04500 and NATPE_RS14780 and NATPE_RS12755 | -
(3R)-3-Hydroxydodecanoyl-[acyl-carrier-protein]:NADP+ oxidoreductase | NADP + D-3-Hydroxydodecanoyl-[acp] <-> NADPH + 3-oxododecanoyl-acp | cytosol | 1.1.1.100, 2.3.1.85, 2.3.1.86 | NATPE_RS00910 and NATPE_RS01920 and NATPE_RS16790 and NATPE_RS16910 and NATPE_RS16860 and NATPE_RS01690 and NATPE_RS05835 and NATPE_RS10030 and NATPE_RS04500 and NATPE_RS14780 and NATPE_RS12755 | -
(3R)-3-Hydroxydecanoyl-[acyl-carrier-protein]:NADP+ oxidoreductase | NADP + (R)-3-Hydroxydecanoyl-[acyl-carrier protein] <-> NADPH + H+ + 3-oxodecanoyl-acp | cytosol | 1.1.1.100, 2.3.1.85, 2.3.1.86 | NATPE_RS00910 and NATPE_RS01920 and NATPE_RS16790 and NATPE_RS16910 and NATPE_RS16860 and NATPE_RS05835 and NATPE_RS01690 and NATPE_RS10030 and NATPE_RS04500 and NATPE_RS14780 and NATPE_RS12755 | -
(3R)-3-Hydroxyhexanoyl-[acyl-carrier-protein]:NADP+ oxidoreductase | NADP + D-3-Hydroxyhexanoyl-[acp] <-> NADPH + 3-Oxohexanoyl-[acp] | cytosol | 1.1.1.100, 2.3.1.85, 2.3.1.86 | NATPE_RS00910 and NATPE_RS01920 and NATPE_RS16790 and NATPE_RS16910 and NATPE_RS16860 and NATPE_RS01690 and NATPE_RS05835 and NATPE_RS10030 and NATPE_RS04500 and NATPE_RS14780 and NATPE_RS12755 | -
fatty-acid--CoA ligase (hexadecenoate), peroxisomal | ATP + CoA + hexadecenoate -> PPi + AMP + Hexadecenoyl-CoA | cytosol | - | NATPE_RS16880 and NATPE_RS08470 and NATPE_RS16665 and NATPE_RS13455 and NATPE_RS17050 and NATPE_RS01625 and NATPE_RS16775 and NATPE_RS12590 and NATPE_RS01790 and NATPE_RS10105 and NATPE_RS16855 and NATPE_RS06445 and NATPE_RS12285 | -
(3R)-3-Hydroxybutanoyl-[acyl-carrier protein]:NADP+ oxidoreductase | NADP + (R)-3-Hydroxybutanoyl-[acyl-carrier protein] <-> NADPH + Acetoacetyl-ACP | cytosol | 1.1.1.100, 2.3.1.85, 2.3.1.86 | NATPE_RS01920 and NATPE_RS00910 and NATPE_RS16790 and NATPE_RS16910 and NATPE_RS16860 and NATPE_RS05835 and NATPE_RS01690 and NATPE_RS10030 and NATPE_RS04500 and NATPE_RS14780 and NATPE_RS12755 | -
FabH | CoA + CO2 + Acetoacetyl-ACP -> Acetyl-CoA + Malonyl-acyl-carrierprotein- | cytosol | 2.3.1.180 | - | -
dodecanoyl-[acyl-carrier-protein]:malonyl-[acyl-carrier-protein] C-acyltransferase (decarboxylating) | Dodecanoyl-ACP + Malonyl-acyl-carrierprotein- -> CO2 + 3-oxotetradecanoyl-acp + ACP | cytosol | 2.3.1.179, 2.3.1.180, 2.3.1.41 | - | -
(3R)-3-Hydroxytetradecanoyl-[acyl-carrier-protein]:NADP+ oxidoreductase | NADP + HMA <-> NADPH + 3-oxotetradecanoyl-acp | cytosol | 1.1.1.100, 2.3.1.85, 2.3.1.86 | NATPE_RS00910 and NATPE_RS01920 and NATPE_RS16790 and NATPE_RS16910 and NATPE_RS16860 and NATPE_RS05835 and NATPE_RS01690 and NATPE_RS10030 and NATPE_RS04500 and NATPE_RS14780 and NATPE_RS12755 | -
Palmitate:CoA ligase (AMP-forming) | ATP + CoA + Palmitate -> PPi + AMP + H+ + Palmitoyl-CoA | cytosol | 6.2.1.3 | NATPE_RS16880 and NATPE_RS08470 and NATPE_RS16665 and NATPE_RS13455 and NATPE_RS17050 and NATPE_RS01625 and NATPE_RS16775 and NATPE_RS12590 and NATPE_RS01790 and NATPE_RS10105 and NATPE_RS16855 and NATPE_RS06445 and NATPE_RS12285 | -
(3R)-3-Hydroxyoctanoyl-[acyl-carrier-protein]:NADP+ oxidoreductase | NADP + (R)-3-Hydroxyoctanoyl-[acyl-carrier protein] <-> NADPH + H+ + 3-oxooctanoyl-acp | cytosol | 1.1.1.100, 2.3.1.85, 2.3.1.86 | NATPE_RS00910 and NATPE_RS16790 and NATPE_RS01920 and NATPE_RS16910 and NATPE_RS16860 and NATPE_RS05835 and NATPE_RS01690 and NATPE_RS10030 and NATPE_RS04500 and NATPE_RS14780 and NATPE_RS12755 | -